MapMan bin: Clade-specific metabolism
Species: Arabidopsis thaliana
Database: MapMan bin assignment (PLAZA 5.0)
Identifier: 30
Child terms with annotated genes: Clade-specific metabolism > Brassicaceae (65)

Clade-specific metabolism > Brassicaceae (65):
- AAE11 (AMP-dependent synthetase and ligase family protein)
- AAE12 (acyl activating enzyme 12)
- AOP1 (2-oxoglutarate (2OG) and Fe(II)-dependent oxygenase superfamily protein)
- AOP3 (2-oxoglutarate-dependent dioxygenase)
- AT2G23960 (Class I glutamine amidotransferase-like superfamily protein)
- AT2G23970 (Class I glutamine amidotransferase-like superfamily protein)
- AT2G25450 (2-oxoglutarate (2OG) and Fe(II)-dependent oxygenase superfamily protein)
- AT2G30830 (2-oxoglutarate (2OG) and Fe(II)-dependent oxygenase superfamily protein)
- AT2G30840 (2-oxoglutarate (2OG) and Fe(II)-dependent oxygenase superfamily protein)
- AT2G31790 (UDP-Glycosyltransferase superfamily protein)
- AT2G43090 (Aconitase/3-isopropylmalate dehydratase protein)
- AT4G30540 (Class I glutamine amidotransferase-like superfamily protein)
- BCAT4 (branched-chain aminotransferase4)
- BGLU34 (beta glucosidase 34)
- BGLU35 (beta glucosidase 35)
- BGLU36 (beta glucosidase 36)
- BZO1 (benzoyloxyglucosinolate 1)
- CYP79A2 (phenylalanine N-monooxygenase-like protein)
- CYP79A3P (cytochrome P450, family 79, subfamily A, polypeptide 3 pseudogene)
- CYP79B2 (cytochrome P450, family 79, subfamily B, polypeptide 2)
- CYP79B3 (cytochrome P450, family 79, subfamily B, polypeptide 3)
- CYP79F1 (cytochrome p450 79f1)
- CYP79F2 (cytochrome P450, family 79, subfamily F, polypeptide 2)
- CYP81F2 (cytochrome P450, family 81, subfamily F, polypeptide 2)
- CYP81F3 (cytochrome P450, family 81, subfamily F, polypeptide 3)
- CYP81F4 (cytochrome P450, family 81, subfamily F, polypeptide 4)
- CYP83A1 (cytochrome P450, family 83, subfamily A, polypeptide 1)
- CYP83B1 (cytochrome P450, family 83, subfamily B, polypeptide 1)
- CYP91A2 (cytochrome P450, family 91, subfamily A, polypeptide 2)
- ESM1 (GDSL-like lipase/acylhydrolase superfamily protein)
- ESP
- FMO GS-OX1 (flavin-monooxygenase glucosinolate S-oxygenase 1)
- FMO GS-OX2 (flavin-monooxygenase glucosinolate S-oxygenase 2)
- FMO GS-OX3 (flavin-monooxygenase glucosinolate S-oxygenase 3)
- FMO GS-OX4 (flavin-monooxygenase glucosinolate S-oxygenase 4)
- FMO GS-OX5 (flavin-monooxygenase glucosinolate S-oxygenase 5)
- GGP1 (Class I glutamine amidotransferase-like superfamily protein)
- GGP3 (Class I glutamine amidotransferase-like superfamily protein)
- GSTF10 (glutathione S-transferase PHI 10)
- GSTF9 (glutathione S-transferase PHI 9)
- GSTU20 (glutathione S-transferase TAU 20)
- IIL1 (isopropyl malate isomerase large subunit 1)
- IMD1 (isopropylmalate dehydrogenase 1)
- IMD2 (isopropylmalate dehydrogenase 2)
- IMD3 (isopropylmalate dehydrogenase 3)
- IMS2 (2-isopropylmalate synthase 2)
- IPMI1 (isopropylmalate isomerase 1)
- IPMI2 (isopropylmalate isomerase 2)
- MAM1 (methylthioalkylmalate synthase 1)
- NIT1 (nitrilase 1)
- NIT2 (nitrilase 2)
- NIT3 (nitrilase 3)
- NIT4 (nitrilase 4)
- NSP1 (nitrile specifier protein 1)
- NSP2 (nitrile specifier protein 2)
- NSP3 (nitrile specifier protein 3)
- NSP4 (nitrile specifier protein 4)
- SOT16 (sulfotransferase 16)
- SOT17 (sulfotransferase 17)
- SOT18 (desulfo-glucosinolate sulfotransferase 18)
- SUR1 (Tyrosine transaminase family protein)
- TGG1 (thioglucoside glucohydrolase 1)
- TGG2 (glucoside glucohydrolase 2)
- TGG3 (thioglucoside glucosidase 3)
- UGT74B1 (UDP-glucosyl transferase 74B1)
